# Efferocytosis - Candidatus Sarcina troglodytae
KEGG pathway sarj04148
Organism: Candidatus Sarcina troglodytae (Prokaryotes > Bacteria > Clostridia > Sarcina)
The steps and any description are KEGG's general ones. This genome's genes are matched to them by orthology.
Class: Cellular Processes > Transport and catabolism

[Genes]
* rocF (HH195_03625): arginase [K01476; EC 3.5.3.1]
* speC (HH195_00140): ornithine decarboxylase [K01581; EC 4.1.1.17]
